One subsystem of EMBL GEMs Mycoplasma yeatsii GM274B, a genome-scale metabolic model of Mycoplasma yeatsii GM274B: 13 reactions.
The model file names no subsystems; reactions are grouped by the subsystem or pathway that their identifiers have in BiGG, VMH, KEGG or MetaCyc, so a group may be only a fragment of its pathway.

1. D Glycerate 2 phosphate transport via diffusion extracellular to periplasm
   D-Glycerate 2-phosphate [extracellular space] ⇌ D-Glycerate 2-phosphate [periplasm]

2. 3 Phospho D glycerate transport via diffusion extracellular to periplasm
   3-Phospho-D-glycerate [extracellular space] ⇌ 3-Phospho-D-glycerate [periplasm]

3. Aminoimidazole riboside transport via diffusion extracellular to periplasm
   Aminoimidazole-riboside [extracellular space] ⇌ Aminoimidazole-riboside [periplasm]

4. Iron (III) transport via diffusion (extracellular to periplasm)
   Fe3+ [extracellular space] ⇌ Fe3+ [periplasm]

5. L-glutamate transport via diffusion (extracellular to periplasm)
   L-Glutamate [extracellular space] ⇌ L-Glutamate [periplasm]

6. H2O transport via diffusion (extracellular to periplasm)
   H2O [extracellular space] ⇌ H2O [periplasm]
   Genes: none (spontaneous)

7. Magnesium (Mg+2) transport via diffusion (extracellular to periplasm)
   Magnesium [extracellular space] ⇌ Magnesium [periplasm]

8. Ammonia transport via diffusion (extracellular to periplasm)
   Ammonium [extracellular space] ⇌ Ammonium [periplasm]
   Genes: none (spontaneous)

9. Ornithine transport via diffusion (extracellular to periplasm)
   Ornithine [extracellular space] ⇌ Ornithine [periplasm]

10. Phosphoenolpyruvate transport via diffusion extracellular to periplasm
   Phosphoenolpyruvate [extracellular space] ⇌ Phosphoenolpyruvate [periplasm]

11. Phosphate transport via diffusion (extracellular to periplasm)
   Phosphate [extracellular space] ⇌ Phosphate [periplasm]

12. L-Prolinylglycine transport via diffusion (extracellular to periplasm)
   L-Prolinylglycine [extracellular space] ⇌ L-Prolinylglycine [periplasm]

13. Quinate transport via diffusion (extracellular to periplasm)
   Quinate [extracellular space] ⇌ Quinate [periplasm]

Subsystem: Transport, Outer Membrane Porin